Galactose metabolism - Acidovorax sacchari
KEGG pathway asah00052
Organism: Acidovorax sacchari (Prokaryotes > Bacteria > Betaproteobacteria > Acidovorax)
Genes are placed on KEGG's reference pathway by orthology. The organism may not use every step.
Only part of this genome's gene assignments is listed here.
Class: Metabolism > Carbohydrate metabolism

Reactions
- UDP-alpha-D-galactose <=> UDP-glucose. UDP-glucose <=> UDP-alpha-D-galactose (R00291, EC 5.1.3.2). Catalysed by UDP-glucose 4-epimerase: galE_1 (AVXHC19_10600).
- D-Galactonate => 2-Dehydro-3-deoxy-D-galactonate. D-Galactonate <=> 2-Dehydro-3-deoxy-D-galactonate + H2O (R03033, EC 4.2.1.6). Catalysed by galactonate dehydratase: dgoD (AVXHC19_30560).
- D-Glucose 1-phosphate <=> UDP-glucose. UTP + D-Glucose 1-phosphate <=> Diphosphate + UDP-glucose (R00289, EC 2.7.7.9). Catalysed by UTP--glucose-1-phosphate uridylyltransferase: galU (AVXHC19_33100).

Modules complete in this genome
- Galactonate degradation, De Ley-Doudoroff pathway, galactonate => glycerate-3P (M00552)
